Regulon: Aradu.LAA50 targets
Species: Arachis duranensis
Database: PlantRegMap
Method: promoter motif matches that lie in conserved elements or pass the FunTFBS conservation filter

Targets with a functional binding site (FunTFBS) (18):
Aradu.31VER, Aradu.42JCX, Aradu.734NR, Aradu.B0E28, Aradu.CGP4R, Aradu.CZ128, Aradu.D4TKI, Aradu.DQP6N, Aradu.F6BQP, Aradu.FEQ9B, Aradu.HH6D7, Aradu.I2JCI, Aradu.K76WG, Aradu.M6HNT, Aradu.P759U, Aradu.P98IW, Aradu.X8LK6, Aradu.YV75B

Targets with a motif in a conserved element (114):
Aradu.X9V9T Aradu.TSW1P Aradu.3Y26A Aradu.BG4DW Aradu.XX9XI Aradu.7V4FP Aradu.Q2VZ9 Aradu.8R1CN Aradu.19Q44 Aradu.VT3D5 Aradu.6L2YS Aradu.X8E8R Aradu.YK2KM Aradu.9G22P Aradu.VS638 Aradu.VB21H Aradu.C8AKW Aradu.5U2F4 Aradu.S37LQ Aradu.RAP3E Aradu.EZ7WI Aradu.U0BF0 Aradu.W58FE Aradu.6FP0C Aradu.M1KTG
Aradu.M1P8G Aradu.T08NC Aradu.Z8CXJ Aradu.CLL9W Aradu.0D9UK Aradu.0Y2W5 Aradu.RW91L Aradu.GFS2H Aradu.2E1F0 Aradu.Q9GV5 Aradu.L2Z5D Aradu.QU90K Aradu.V4UNF Aradu.6Y8G9 Aradu.39HJQ Aradu.HN6FL Aradu.29SDF Aradu.VK3QU Aradu.NZ9G2 Aradu.YZZ7F Aradu.8247R Aradu.GZ5P7 Aradu.SH7EL Aradu.461RJ Aradu.YZ9KD
Aradu.J1J6L Aradu.RW9W8 Aradu.KTQ4K Aradu.X7LBF Aradu.Z12ET Aradu.P00A1 Aradu.DE7H6 Aradu.X0Z5B Aradu.JW3W0 Aradu.Y8PPD Aradu.81MY4 Aradu.9CA80 Aradu.UDC1Q Aradu.GD6AN Aradu.D0ZYM Aradu.MMX98 Aradu.W9T72 Aradu.J1AAV Aradu.WVC0W Aradu.R15F1 Aradu.A5WXX Aradu.8BA60 Aradu.3SM7F Aradu.4G0ZP Aradu.M1TGK
Aradu.991QN Aradu.L251S Aradu.93CE1 Aradu.I3Y2E Aradu.Q3WZS Aradu.RWI1K Aradu.I3FT0 Aradu.GR5W9 Aradu.KM3QT Aradu.963L7 Aradu.B33TG Aradu.Y5Z1I Aradu.NDR67 Aradu.RN0VD Aradu.TA25T Aradu.CC25L Aradu.CZ5TY Aradu.1VK2V Aradu.0WX58 Aradu.QS9NG Aradu.23DFM Aradu.10YFJ Aradu.65TDS Aradu.V8RP3 Aradu.LLV7T
Aradu.R72K7 Aradu.SI8SV Aradu.AH39E Aradu.V3UH8 Aradu.QH692 Aradu.31JVP Aradu.MN8D0 Aradu.8Z7FL Aradu.3N314 Aradu.9CV6N Aradu.GHH13 Aradu.0Q24I Aradu.Z7Z26 Aradu.T9CQ4
